ATP-driven transport in Dickeya solani IPO 2222
Subsystem of EMBL GEMs Dickeya solani IPO 2222, a genome-scale metabolic model of Dickeya solani IPO 2222. It holds 3 reactions and 18 genes.
The model file names no subsystems; reactions are grouped by the subsystem or pathway that their identifiers have in BiGG, VMH, KEGG or MetaCyc, so a group may be only a fragment of its pathway.

reaction | equation | compartment | EC | gene rule | PMID
L-arginine transport via ABC system | ATP [cytosol] + H2O [cytosol] + L-Arginine [extracellular space] -> ADP [cytosol] + L-Arginine [cytosol] + H+ [cytosol] + Phosphate [cytosol] | several | 3.6.3.21 | (A4U42_RS18430 [WP_022633320_1] and artM [WP_022633321_1] and WP_022633324.1 and artQ [WP_023637779_1]) or (A4U42_RS01650 [WP_022634140_1] and hisP [WP_022634204_1] and A4U42_RS01980 [WP_022634205_1] and A4U42_RS01985 [WP_022634206_1]) | -
L-lysine transport via ABC system | ATP [cytosol] + H2O [cytosol] + L-Lysine [extracellular space] -> ADP [cytosol] + H+ [cytosol] + L-Lysine [cytosol] + Phosphate [cytosol] | several | 3.6.3.21 | A4U42_RS01650 [WP_022634140_1] and hisP [WP_022634204_1] and A4U42_RS01980 [WP_022634205_1] and A4U42_RS01985 [WP_022634206_1] | -
L-threonine transport via ABC system | ATP [cytosol] + H2O [cytosol] + L-Threonine [extracellular space] -> ADP [cytosol] + H+ [cytosol] + Phosphate [cytosol] + L-Threonine [cytosol] | several | - | (livG [WP_013315847_1] and livF [WP_022635342_1] and A4U42_RS08115 [WP_022635343_1] and livH [WP_022635344_1] and A4U42_RS08125 [WP_022635345_1]) or (A4U42_RS05660 [WP_022634900_1] and A4U42_RS05665 [WP_022634901_1] and WP_022634902.1 and A4U42_RS05675 [WP_022634903_1] and A4U42_RS05680 [WP_022634904_1]) | -

Genes: A4U42_RS18430, artM, WP_022633324.1, artQ, A4U42_RS01650, hisP, A4U42_RS01980, A4U42_RS01985, livG, livF, A4U42_RS08115, livH, A4U42_RS08125, A4U42_RS05660, A4U42_RS05665, WP_022634902.1, A4U42_RS05675, A4U42_RS05680